Amino sugar and nucleotide sugar metabolism - Campylobacter ureolyticus
KEGG pathway cure00520
Organism: Campylobacter ureolyticus (Prokaryotes > Bacteria > Campylobacterota > Campylobacter)
Genes are placed on KEGG's reference pathway by orthology. The organism may not use every step.
Class: Metabolism > Glycan biosynthesis and metabolism

UDP-MurNAc biosynthesis, Fru-6P => UDP-MurNAc (module M00995, complete in this genome):
(1) D-Fructose 6-phosphate => D-Glucosamine 6-phosphate. L-Glutamine + D-Fructose 6-phosphate <=> L-Glutamate + D-Glucosamine 6-phosphate (R00768, EC 2.6.1.16). Catalysed by glutamine---fructose-6-phosphate transaminase (isomerizing): glmS (CUREO_1052).
(2) D-Glucosamine 6-phosphate <=> alpha-D-Glucosamine 1-phosphate. alpha-D-Glucosamine 1-phosphate <=> D-Glucosamine 6-phosphate (R02060, EC 5.4.2.10). Catalysed by phosphoglucosamine mutase: glmM (CUREO_0070).
(3) alpha-D-Glucosamine 1-phosphate => N-Acetyl-alpha-D-glucosamine 1-phosphate. Acetyl-CoA + alpha-D-Glucosamine 1-phosphate <=> CoA + N-Acetyl-alpha-D-glucosamine 1-phosphate (R05332, EC 2.3.1.157). Catalysed by bifunctional UDP-N-acetylglucosamine pyrophosphorylase / glucosamine-1-phosphate N-acetyltransferase: glmU (CUREO_0699).
(4) N-Acetyl-alpha-D-glucosamine 1-phosphate => UDP-N-acetyl-alpha-D-glucosamine. UTP + N-Acetyl-alpha-D-glucosamine 1-phosphate <=> Diphosphate + UDP-N-acetyl-alpha-D-glucosamine (R00416, EC 2.7.7.23). Catalysed by bifunctional UDP-N-acetylglucosamine pyrophosphorylase / glucosamine-1-phosphate N-acetyltransferase: glmU.
(5) UDP-N-acetyl-alpha-D-glucosamine => UDP-N-acetyl-3-(1-carboxyvinyl)-D-glucosamine. Phosphoenolpyruvate + UDP-N-acetyl-alpha-D-glucosamine <=> UDP-N-acetyl-3-(1-carboxyvinyl)-D-glucosamine + Orthophosphate (R00660, EC 2.5.1.7). Catalysed by UDP-N-acetylglucosamine 1-carboxyvinyltransferase: murA (CUREO_0624).
(6) UDP-N-acetyl-3-(1-carboxyvinyl)-D-glucosamine => UDP-N-acetylmuramate. UDP-N-acetylmuramate + NAD+ <=> UDP-N-acetyl-3-(1-carboxyvinyl)-D-glucosamine + NADH + H+ (R03191, EC 1.3.1.98). Catalysed by UDP-N-acetylmuramate dehydrogenase: murB (CUREO_0201). Alternatively: UDP-N-acetylmuramate + NADP+ <=> UDP-N-acetyl-3-(1-carboxyvinyl)-D-glucosamine + NADPH + H+ (R03192, EC 1.3.1.98). Catalysed by UDP-N-acetylmuramate dehydrogenase: murB.

UDP-GlcA/GalA biosynthesis, UDP-Glc => UDP-GlcA => UDP-GalA (module M00999, complete in this genome):
(1) UDP-glucose => UDP-glucuronate. UDP-glucose + H2O + 2 NAD+ <=> UDP-glucuronate + 2 NADH + 2 H+ (R00286, EC 1.1.1.22). Catalysed by UDPglucose 6-dehydrogenase: ugd (CUREO_0714), CUREO_1090.
(2) UDP-glucuronate <=> UDP-D-galacturonate (R01385, EC 5.1.3.6). Catalysed by UDP-glucuronate 4-epimerase: CUREO_1091.

UDP-Glc biosynthesis, Glc => UDP-Glc (module M00549, partly present):
(1) alpha-D-Glucose => alpha-D-Glucose 6-phosphate. Reaction R01786 or R02189. No gene is listed for this step.
(2) alpha-D-Glucose 6-phosphate <=> D-Glucose 1-phosphate. D-Glucose 1-phosphate <=> alpha-D-Glucose 6-phosphate (R00959, EC 5.4.2.2). Catalysed by phosphomannomutase / phosphoglucomutase: CUREO_0708.
(3) D-Glucose 1-phosphate <=> UDP-glucose. UTP + D-Glucose 1-phosphate <=> Diphosphate + UDP-glucose (R00289, EC 2.7.7.9). Catalysed by UTP--glucose-1-phosphate uridylyltransferase: galU (CUREO_1150).

Further reactions:
  D-Mannose 6-phosphate <=> D-Mannose 1-phosphate (R01818, EC 5.4.2.8). Catalysed by phosphomannomutase / phosphoglucomutase: CUREO_0708.
  UDP-glucose <=> UDP-alpha-D-galactose (R00291, EC 5.1.3.2). Catalysed by UDP-glucose 4-epimerase: gne (CUREO_1382).
  alpha-D-Glucose 6-phosphate <=> beta-D-Fructose 6-phosphate (R02740, EC 5.3.1.9). Catalysed by glucose-6-phosphate isomerase: pgi (CUREO_1149).
  alpha-D-Glucose 6-phosphate <=> D-Fructose 6-phosphate (R13199, EC 5.3.1.9). Catalysed by glucose-6-phosphate isomerase: pgi.

Modules complete in this genome:
  UDP-GlcNAc biosynthesis, prokaryotes, Fru-6P => UDP-GlcNAc (M00909)
  UDP-MurNAc biosynthesis, Fru-6P => UDP-MurNAc (M00995)
  UDP-GlcA/GalA biosynthesis, UDP-Glc => UDP-GlcA => UDP-GalA (M00999)
